Gluconeogenesis in Fusarium vanettenii 77-13-4

Class: Carbohydrate biosynthesis. Proteins placed by automatic annotation (unreviewed entries).

Member: triose-phosphate isomerase (EC 5.3.1.1). Genes: tpi1 (NECHADRAFT_123141, C7YNR6), nec52677 (NECHADRAFT_105884, C7Z6D9)
  D-glyceraldehyde 3-phosphate = dihydroxyacetone phosphate [RHEA:18585]
Member: phosphoenolpyruvate carboxykinase (ATP) (EC 4.1.1.49). Genes: NECHADRAFT_67133 (C7YLL8)
  oxaloacetate + ATP = phosphoenolpyruvate + ADP + CO2 [RHEA:18617]
Member: pyruvate carboxylase (EC 6.4.1.1). Genes: NECHADRAFT_100039 (C7YQ50)
  hydrogencarbonate + pyruvate + ATP = oxaloacetate + ADP + phosphate + H(+) [RHEA:20844]
